Organism: Lotus japonicus
Source: MapMan bin assignment (MapMan store resource 543)

Component (3):
lotjagi1g1v0705900, lotjagi3g1v0044400, lotjagi6g1v0312100_lc

MapMan bin: DNA damage response > homologous recombination repair (HR) > BRCC regulatory holo-complex > BRCA1-BARD1 E3 ubiquitin ligase heterodimer
Identifier: 14.3.1.1
Parent bin: DNA damage response > homologous recombination repair (HR) > BRCC regulatory holo-complex
Child terms with annotated genes: DNA damage response > homologous recombination repair (HR) > BRCC regulatory holo-complex > BRCA1-BARD1 E3 ubiquitin ligase heterodimer > component BRCA1/BARD1 (3)
